Organism: Marchantia polymorpha
Source: MapMan bin assignment (PLAZA 5.0)

Genes assigned to this bin (1):
- Mapoly0058s0062

MapMan bin: Chromatin organisation > nucleosome remodeling > SWI/SNF chromatin remodeling complexes > core modules > component ARP7
Identifier: 12.4.1.1.4
Parent bin: Chromatin organisation > nucleosome remodeling > SWI/SNF chromatin remodeling complexes > core modules
